Glutamate metabolism in Clostridiisalibacter paucivorans DSM 22131
Subsystem of EMBL GEMs Clostridiisalibacter paucivorans DSM 22131, a genome-scale metabolic model of Clostridiisalibacter paucivorans DSM 22131. It holds 4 reactions and 3 genes.
The model file names no subsystems; reactions are grouped by the subsystem or pathway that their identifiers have in BiGG, VMH, KEGG or MetaCyc, so a group may be only a fragment of its pathway.

1. Glutamine synthetase (GLNS), EC 6.3.1.2
   ATP + L-Glutamate + Ammonium → ADP + L-Glutamine + H+ + Phosphate  (cytosol)
   Genes: WP_026894782.1

2. Glutaminase (GLUN), EC 6.3.5.5
   L-Glutamine + H2O → L-Glutamate + Ammonium  (cytosol)
   Genes: WP_026895957.1

3. Glutamate dehydrogenase  NAD (GLUDxi), EC 1.4.1.4
   L-Glutamate + H2O + NAD+ → 2-Oxoglutarate + H+ + NADH + Ammonium  (cytosol)
   Genes: WP_034601294.1

4. Glutamate dehydrogenase (NADP) (GLUDy), EC 1.4.1.4
   L-Glutamate + H2O + NADP+ ⇌ 2-Oxoglutarate + H+ + NADPH + Ammonium  (cytosol)
   Genes: WP_034601294.1